Organism: Bucorvus abyssinicus. Proteins placed by automatic annotation (unreviewed entries).

Sub-pathway: S-adenosyl-L-methionine from L-methionine
Step 1 of 1: methionine adenosyltransferase (EC 2.5.1.6). Genes: Mat1a (BUCABY_R00618, A0A7K4Y7K0), Mat2a (BUCABY_R05297, A0A7K4YJL5)
  L-methionine + ATP + H2O = S-adenosyl-L-methionine + phosphate + diphosphate [RHEA:21080]

Not placed at a step:
Other members. Genes: Mat2b (BUCABY_R13923, A0A7K4YDH3)

Pathway: S-adenosyl-L-methionine biosynthesis (amino-acid biosynthesis) in Bucorvus abyssinicus.
